Pathway: Pyrimidine metabolism - Ligilactobacillus ruminis
KEGG pathway lrm00240
Organism: Ligilactobacillus ruminis (Prokaryotes > Bacteria > Bacilli > Ligilactobacillus)
Derived from the reference map by orthology, which does not show that the pathway is active here.
Class: Metabolism > Nucleotide metabolism

De novo pyrimidine biosynthesis, glutamine (+ PRPP) => UMP (module M00051, partly present):
1) L-Glutamine => Carbamoyl phosphate. 2 ATP + L-Glutamine + HCO3- + H2O <=> 2 ADP + Orthophosphate + L-Glutamate + Carbamoyl phosphate (R00575, EC 6.3.5.5). Catalysed by carbamoyl-phosphate synthase large subunit: LRC_09260; carbamoyl-phosphate synthase small subunit: LRC_09250.
2) Carbamoyl phosphate => N-Carbamoyl-L-aspartate. Carbamoyl phosphate + L-Aspartate <=> Orthophosphate + N-Carbamoyl-L-aspartate (R01397, EC 2.1.3.2). Catalysed by aspartate carbamoyltransferase catalytic subunit: LRC_09230.
3) N-Carbamoyl-L-aspartate <=> (S)-Dihydroorotate. (S)-Dihydroorotate + H2O <=> N-Carbamoyl-L-aspartate (R01993, EC 3.5.2.3). Catalysed by dihydroorotase: LRC_09240.
4) (S)-Dihydroorotate <=> Orotate. (S)-Dihydroorotate + Fumarate <=> Orotate + Succinate (R01867, EC 1.3.98.1). Catalysed by dihydroorotate dehydrogenase (fumarate): LRC_09270.
5) Orotate + 5-Phospho-alpha-D-ribose 1-diphosphate <=> Orotidine 5'-phosphate. Orotidine 5'-phosphate + Diphosphate <=> Orotate + 5-Phospho-alpha-D-ribose 1-diphosphate (R01870, EC 2.4.2.10). Catalysed by orotate phosphoribosyltransferase: pyrE (LRC_09310).
6) Orotidine 5'-phosphate => UMP. Orotidine 5'-phosphate <=> UMP + CO2 (R00965, EC 4.1.1.23). Catalysed by orotidine-5'-phosphate decarboxylase: LRC_09290.

Pyrimidine deoxyribonucleotide biosynthesis, UDP => dTTP (module M00938, partly present):
1) UDP => dUDP. dUDP + Thioredoxin disulfide + H2O <=> Thioredoxin + UDP (R02018, EC 1.17.4.1). Catalysed by ribonucleoside-diphosphate reductase alpha chain: nrdA (LRC_15430); ribonucleoside-diphosphate reductase beta chain: nrdF (LRC_15420).
2) dUDP <=> dUTP. Reaction R02331. No gene is listed for this step.
3) dUTP => dUMP. dUTP + H2O <=> dUMP + Diphosphate (R02100, EC 3.6.1.23). Catalysed by dUTP diphosphatase: dut (LRC_03960).
4) dUMP => dTMP. dUMP + 5,10-Methylenetetrahydrofolate <=> Dihydrofolate + dTMP (R02101, EC 2.1.1.45). Catalysed by thymidylate synthase: thyA (LRC_09760).
5) dTMP => dTDP. ATP + dTMP <=> ADP + dTDP (R02094, EC 2.7.4.9). Catalysed by dTMP kinase: tmk (LRC_05880).
6) dTDP <=> dTTP. Reaction R02093. No gene is listed for this step.

Further reactions:
* UMP <=> UDP. ATP + UMP <=> ADP + UDP (R00158, EC 2.7.4.22). Catalysed by uridylate kinase: LRC_08580.
* Uracil => UMP. UMP + Diphosphate <=> Uracil + 5-Phospho-alpha-D-ribose 1-diphosphate (R00966, EC 2.4.2.9). Catalysed by uracil phosphoribosyltransferase: upp (LRC_13650); pyrimidine operon attenuation protein / uracil phosphoribosyltransferase: LRC_09220.
* Uridine => UMP. ATP + Uridine <=> ADP + UMP (R00964, EC 2.7.1.48). Catalysed by uridine kinase: udk (LRC_11760).
* Uridine => UMP. UTP + Uridine <=> UDP + UMP (R00967). Catalysed by uridine kinase: udk.
* Uridine => UMP. GTP + Uridine <=> GDP + UMP (R00968, EC 2.7.1.48). Catalysed by uridine kinase: udk.
* Uridine => UMP. ITP + Uridine <=> IDP + UMP (R00970). Catalysed by uridine kinase: udk.
* Uridine => UMP. dGTP + Uridine <=> dGDP + UMP (R01880). Catalysed by uridine kinase: udk.
* Uridine => UMP. dTTP + Uridine <=> dTDP + UMP (R02097). Catalysed by uridine kinase: udk.
* Uridine => UMP. dCTP + Uridine <=> dCDP + UMP (R02327). Catalysed by uridine kinase: udk.
* Uridine => UMP. dUTP + Uridine <=> dUDP + UMP (R02332). Catalysed by uridine kinase: udk.
* dUMP => dUDP. ATP + dUMP <=> ADP + dUDP (R02098, EC 2.7.4.9). Catalysed by dTMP kinase: tmk.
* Deoxyuridine => dUMP. ATP + Deoxyuridine <=> ADP + dUMP (R02099, EC 2.7.1.21). Catalysed by thymidine kinase: tdk (LRC_13690).
* Thymidine => dTMP. ATP + Thymidine <=> ADP + dTMP (R01567, EC 2.7.1.21). Catalysed by thymidine kinase: tdk.
* UTP => dUTP. UTP + Formate <=> dUTP + CO2 + H2O (R11635, EC 1.1.98.6). Catalysed by ribonucleoside-triphosphate reductase (formate): nrdD (LRC_07600).
* Cytosine => Uracil. Cytosine + H2O <=> Uracil + Ammonia (R00974, EC 3.5.4.1). Catalysed by cytosine/creatinine deaminase: LRC_00250.
* Cytidine => CMP. ATP + Cytidine <=> ADP + CMP (R00513, EC 2.7.1.48). Catalysed by uridine kinase: udk.
* Cytidine => CMP. UTP + Cytidine <=> UDP + CMP (R00516). Catalysed by uridine kinase: udk.
* CMP <=> CDP. ATP + CMP <=> ADP + CDP (R00512, EC 2.7.4.25). Catalysed by CMP/dCMP kinase: cmk (LRC_11860).
* CDP => dCDP. dCDP + Thioredoxin disulfide + H2O <=> Thioredoxin + CDP (R02024, EC 1.17.4.1). Catalysed by ribonucleoside-diphosphate reductase alpha chain: nrdA; ribonucleoside-diphosphate reductase beta chain: nrdF.
* dCMP => dUMP. dCMP + H2O <=> dUMP + Ammonia (R01663, EC 3.5.4.12). Catalysed by dCMP deaminase: LRC_12570.
* dCMP <=> dCDP. ATP + dCMP <=> ADP + dCDP (R01665, EC 2.7.4.25). Catalysed by CMP/dCMP kinase: cmk.
* Deoxycytidine => Deoxyuridine. Deoxycytidine + H2O <=> Deoxyuridine + Ammonia (R02485, EC 3.5.4.5). Catalysed by cytidine deaminase: LRC_00520.
* Cytidine => CMP. GTP + Cytidine <=> GDP + CMP (R00517, EC 2.7.1.48). Catalysed by uridine kinase: udk.
* Cytidine => CMP. dATP + Cytidine <=> dADP + CMP (R01548). Catalysed by uridine kinase: udk.
* Cytidine => Uridine. Cytidine + H2O <=> Uridine + Ammonia (R01878, EC 3.5.4.5). Catalysed by cytidine deaminase: LRC_00520.
* Cytidine => CMP. dGTP + Cytidine <=> dGDP + CMP (R02091). Catalysed by uridine kinase: udk.
* Cytidine => CMP. dCTP + Cytidine <=> dCDP + CMP (R02371). Catalysed by uridine kinase: udk.
* Cytidine => CMP. dUTP + Cytidine <=> dUDP + CMP (R02372). Catalysed by uridine kinase: udk.
* CTP => dCTP. CTP + Formate <=> dCTP + CO2 + H2O (R11636, EC 1.1.98.6). Catalysed by ribonucleoside-triphosphate reductase (formate): nrdD.
* 5-Methylcytosine => Thymine. 5-Methylcytosine + H2O <=> Thymine + Ammonia (R01411, EC 3.5.4.1). Catalysed by cytosine/creatinine deaminase: LRC_00250.
* 2',3'-Cyclic UMP => 3'-UMP. 2',3'-Cyclic UMP + H2O <=> 3'-UMP (R03538, EC 3.1.4.16). Catalysed by 2',3'-cyclic-nucleotide 2'-phosphodiesterase: LRC_14260.
* 2',3'-Cyclic CMP => 3'-CMP. 2',3'-Cyclic CMP + H2O <=> 3'-CMP (R03929, EC 3.1.4.16). Catalysed by 2',3'-cyclic-nucleotide 2'-phosphodiesterase: LRC_14260.
